Organism: Populus trichocarpa
Source: PlantRegMap
Method: promoter motif matches that lie in conserved elements or pass the FunTFBS conservation filter

Targets with a functional binding site (FunTFBS) (23):
Potri.001G050300 Potri.001G070500 Potri.001G322100 Potri.002G236300 Potri.002G249000 Potri.003G109400 Potri.003G222500 Potri.004G022900 Potri.004G174700 Potri.006G088500 Potri.006G088700 Potri.007G011100 Potri.008G190600 Potri.010G014700 Potri.010G097400 Potri.010G097500 Potri.010G179500 Potri.014G020900 Potri.014G170800 Potri.015G110300 Potri.015G129200 Potri.016G045800 Potri.018G079400

Targets with a motif in a conserved element (96):
Potri.018G102100, Potri.001G106100, Potri.006G021000, Potri.015G022400, Potri.001G030400, Potri.018G112500, Potri.010G024500, Potri.002G166500, Potri.013G138200, Potri.012G102300, Potri.011G058300, Potri.004G078900, Potri.004G104100, Potri.017G109300, Potri.005G050700, Potri.010G179100, Potri.004G114800, Potri.015G058500, Potri.003G222700, Potri.010G074300, Potri.014G177900, Potri.015G146100, Potri.001G137700, Potri.010G056500, Potri.016G092000,
Potri.013G096700, Potri.001G106900, Potri.012G139300, Potri.009G163300, Potri.002G090400, Potri.006G142200, Potri.001G085900, Potri.011G156800, Potri.005G223000, Potri.001G239800, Potri.004G016800, Potri.014G172700, Potri.012G018300, Potri.007G076700, Potri.007G045300, Potri.004G185700, Potri.009G097800, Potri.001G239700, Potri.014G196800, Potri.015G127400, Potri.004G010700, Potri.004G007500, Potri.014G119100, Potri.001G019200, Potri.014G121000,
Potri.004G061800, Potri.013G021400, Potri.011G108500, Potri.009G134300, Potri.014G019900, Potri.015G009600, Potri.005G223700, Potri.013G025900, Potri.010G091200, Potri.011G094400, Potri.012G092900, Potri.006G219600, Potri.007G052500, Potri.018G069800, Potri.008G106500, Potri.017G056800, Potri.011G069600, Potri.002G029400, Potri.006G188700, Potri.016G064200, Potri.018G107400, Potri.006G192400, Potri.006G119500, Potri.007G079000, Potri.010G065000,
Potri.014G115200, Potri.002G067600, Potri.019G054700, Potri.009G093700, Potri.011G163700, Potri.001G002000, Potri.008G128200, Potri.005G230500, Potri.002G040600, Potri.013G149700, Potri.013G138500, Potri.004G039600, Potri.009G105200, Potri.006G109400, Potri.012G127800, Potri.008G208400, Potri.019G026100, Potri.009G133200, Potri.005G154300, Potri.014G086700, Potri.007G068400

Regulon: Potri.014G036900 targets
